Organism: Olea europaea
Source: MapMan bin assignment (PLAZA 5.0)

Catalytic component POL2/POLE1 (1):
Oeu031488.2

Non-catalytic component Dpb2 (1):
Oeu019145.1

Non-catalytic component Dpb4 (2):
Oeu031474.1 Oeu022427.1

MapMan bin: Cell cycle organisation > DNA replication > elongation > DNA polymerase epsilon complex
Identifier: 13.2.3.3
Parent bin: Cell cycle organisation > DNA replication > elongation
Child terms with annotated genes: Cell cycle organisation > DNA replication > elongation > DNA polymerase epsilon complex > catalytic component POL2/POLE1 (1); Cell cycle organisation > DNA replication > elongation > DNA polymerase epsilon complex > non-catalytic component Dpb2 (1); Cell cycle organisation > DNA replication > elongation > DNA polymerase epsilon complex > non-catalytic component Dpb4 (2)
